MapMan bin: Protein modification > glycosylation > N-linked glycosylation > oligosaccharyl transferase (OST) complex > component OST3/6
Species: Oryza sativa Japonica Group
Database: MapMan bin assignment (MapMan store resource 541)
Identifier: 18.1.1.5.3
Parent bin: Protein modification > glycosylation > N-linked glycosylation > oligosaccharyl transferase (OST) complex

Genes assigned to this bin (1):
- LOC4333265 (probable dolichyl-diphosphooligosaccharide--protein glycosyltransferase subunit 3)
